Organism: Solanum lycopersicum
Source: MapMan bin assignment (MapMan store resource 539)

Genes assigned to this bin (1):
- LOC101264260 (uncharacterized LOC101264260)

MapMan bin: Protein homeostasis > ubiquitin-proteasome system > membrane-associated protein degradation > ER-associated protein degradation (ERAD) > substrate processing > ubiquitin-binding adaptor (UFD3)
Identifier: 19.2.4.2.3.2
Parent bin: Protein homeostasis > ubiquitin-proteasome system > membrane-associated protein degradation > ER-associated protein degradation (ERAD) > substrate processing
